Pathway: beta-Alanine metabolism - Desulfofustis limnaeus
KEGG pathway dlm00410
Organism: Desulfofustis limnaeus (Prokaryotes > Bacteria > Thermodesulfobacteriota > Desulfofustis)
The steps and any description are KEGG's general ones. This genome's genes are matched to them by orthology.
Class: Metabolism > Metabolism of other amino acids

Reactions
- Propanoyl-CoA <=> Propenoyl-CoA. Electron-transferring flavoprotein + Propanoyl-CoA <=> Reduced electron-transferring flavoprotein + Propenoyl-CoA (R04432, EC 1.3.8.1). Catalysed by butyryl-CoA dehydrogenase: DPPLL_33140, DPPLL_33250.
- 3-Oxopropanoate => Acetyl-CoA. 3-Oxopropanoate + CoA + NAD+ <=> Acetyl-CoA + CO2 + NADH + H+ (R00705, EC 1.2.1.18, 1.2.1.27). Catalysed by malonate-semialdehyde dehydrogenase (acetylating) / methylmalonate-semialdehyde dehydrogenase: mmsA-1 (DPPLL_23000).
- 3-Oxopropanoate => Acetyl-CoA. 3-Oxopropanoate + CoA + NADP+ <=> Acetyl-CoA + CO2 + NADPH + H+ (R00706, EC 1.2.1.18). Catalysed by malonate-semialdehyde dehydrogenase (acetylating) / methylmalonate-semialdehyde dehydrogenase: mmsA-1.
- beta-Alanine => Pantothenate. ATP + (R)-Pantoate + beta-Alanine <=> AMP + Diphosphate + Pantothenate (R02473, EC 6.3.2.1). Catalysed by pantoate--beta-alanine ligase: panC (DPPLL_15290).
- Malonyl-CoA => Acetyl-CoA. Malonyl-CoA <=> Acetyl-CoA + CO2 (R00233, EC 4.1.1.9). Catalysed by malonyl-CoA decarboxylase: DPPLL_34060.
